C5-Branched dibasic acid metabolism - Pseudoalteromonas rubra
KEGG pathway prr00660
Organism: Pseudoalteromonas rubra (Prokaryotes > Bacteria > other Gammaproteobacteria > Pseudoalteromonas)
Derived from the reference map by orthology, which does not show that the pathway is active here.
Class: Metabolism > Carbohydrate metabolism

Isoleucine biosynthesis, pyruvate => 2-oxobutanoate (module M00535, partly present)
Step 1: Pyruvate => (R)-2-Methylmalate. Reaction R07399. No gene is listed for this step.
Step 2: (R)-2-Methylmalate <=> 2-Methylmaleate. (R)-2-Methylmalate <=> 2-Methylmaleate + H2O (R03896, EC 4.2.1.35). Catalysed by 3-isopropylmalate/(R)-2-methylmalate dehydratase large subunit: AT705_10950; 3-isopropylmalate/(R)-2-methylmalate dehydratase small subunit: AT705_10945.
Step 3: 2-Methylmaleate <=> D-erythro-3-Methylmalate. 2-Methylmaleate + H2O <=> D-erythro-3-Methylmalate (R03898, EC 4.2.1.35). Catalysed by 3-isopropylmalate/(R)-2-methylmalate dehydratase large subunit: AT705_10950; 3-isopropylmalate/(R)-2-methylmalate dehydratase small subunit: AT705_10945.
Step 4: D-erythro-3-Methylmalate <=> 2-Oxobutanoate. 2-Oxobutanoate + CO2 + NADH + H+ <=> D-erythro-3-Methylmalate + NAD+ (R00994, EC 1.1.1.85). Catalysed by 3-isopropylmalate dehydrogenase: AT705_10955.

Further reactions
  Pyruvate => (S)-2-Acetolactate. (S)-2-Acetolactate + CO2 <=> 2 Pyruvate (R00226, EC 2.2.1.6). Catalysed by acetolactate synthase I/II/III large subunit: AT705_10565, AT705_21830; acetolactate synthase I/III small subunit: ilvH (AT705_21825); acetolactate synthase II small subunit: AT705_10560.
  Itaconate <=> Itaconyl-CoA. ATP + Itaconate + CoA <=> ADP + Orthophosphate + Itaconyl-CoA (R02404, EC 6.2.1.5). Catalysed by succinyl-CoA synthetase alpha subunit: AT705_04155; succinyl-CoA synthetase beta subunit: sucC (AT705_04160).
